Organism: Zea mays
Source: MapMan bin assignment (MapMan store resource 537)

TATA-box-binding protein (4):
- LOC103631568 (TATA-box-binding protein 1-like)
- LOC542241 (TATA-binding protein 2)
- LOC103626103 (TATA-box-binding protein 1-like)
- LOC542240 (TATA-binding protein 1)

Factor (2):
- LOC100216772 (uncharacterized LOC100216772)
- LOC100383605 (Transcription factor IIIA)

TFIIIb factor complex (6):
LOC100274140, LOC100304161, LOC103627513, LOC103628985, LOC103635274, Zm00001d006056

TFIIIc factor complex (13):
- LOC100193305 (transcription repressor TRM protein)
- LOC100216676 (WREBP-2 protein)
- LOC100274636 (uncharacterized LOC100274636)
- LOC103627728 (uncharacterized LOC103627728)
- LOC103639605 (general transcription factor 3C polypeptide 6)
- LOC103649195 (uncharacterized LOC103649195)
- LOC103652996 (general transcription factor 3C polypeptide 3)
- LOC103653625 (zinc finger transcription factor YY1)
- Zm00001d007223
- Zm00001d017308
- Zm00001d028498
- Zm00001d032861
- Zm00001d048484

TFIIIe factor complex (5):
- LOC100276973 (uncharacterized LOC100276973)
- LOC103651514 (uncharacterized LOC103651514)
- LOC100281261 (uncharacterized LOC100281261)
- LOC100284691 (uncharacterized LOC100284691)
- LOC100382351 (DNA binding)

TFIIIf factor heterodimer (4):
LOC100193764, LOC100283887, Zm00001d035954, LOC103629388

Regulatory protein (2):
LOC103627379, Zm00001d013771

Nascent chaperone (2):
LOC100194092, LOC103627401

MapMan bin: RNA biosynthesis > RNA polymerase III-dependent transcription
Identifier: 15.4
Parent bin: RNA biosynthesis
Child terms with annotated genes: RNA biosynthesis > RNA polymerase III-dependent transcription > TATA-box-binding protein (TBP) (4); RNA biosynthesis > RNA polymerase III-dependent transcription > transcription factor (TFIIIa) (2); RNA biosynthesis > RNA polymerase III-dependent transcription > TFIIIb transcription factor complex (6); RNA biosynthesis > RNA polymerase III-dependent transcription > TFIIIc transcription factor complex (13); RNA biosynthesis > RNA polymerase III-dependent transcription > TFIIIe transcription factor complex (5); RNA biosynthesis > RNA polymerase III-dependent transcription > TFIIIf transcription factor heterodimer (4); RNA biosynthesis > RNA polymerase III-dependent transcription > regulatory protein (MAF1) (2); RNA biosynthesis > RNA polymerase III-dependent transcription > nascent RNA chaperone (LA) (2)
